Non-phosphorylated Entner-Doudoroff pathway in Ferriphaselus amnicola OYT1

Genome GCF_000974685.2 (Betaproteobacteria); 1 of 11 orthologous groups present.

- GntF, Gluconate kinase (COG1070; EC 2.7.1.12): OYT1_RS10255 (WP_062626268.1, 417 aa)
  D-gluconate + ATP = 6-phospho-D-gluconate + ADP + H(+)
Not found in this genome: Gdh (COG1063), Gld (COG2303), Gnl (COG3386), GntK (COG3265), Gad (COG4948), CutA (COG1529), CutB (COG1319), CutC (COG2080), GckA (COG2379), GarK (COG1929)
